Gluconeogenesis in Pelagicoccus albus

Class: Carbohydrate biosynthesis. Proteins placed by automatic annotation (unreviewed entries).

Member: phosphoenolpyruvate carboxykinase (GTP) (EC 4.1.1.32). Genes: pckG (H5P27_05080, A0A7X1B4D0)
  oxaloacetate + GTP = phosphoenolpyruvate + GDP + CO2 [RHEA:10388]
Member: glucose-6-phosphate isomerase (EC 5.3.1.9). Genes: pgi (H5P27_02485, A0A7X1B3D5)
  alpha-D-glucose 6-phosphate = beta-D-fructose 6-phosphate [RHEA:11816]
Member: triose-phosphate isomerase (EC 5.3.1.1). Genes: tpiA (H5P27_07470, A0A7X1B7M0)
  D-glyceraldehyde 3-phosphate = dihydroxyacetone phosphate [RHEA:18585]
